Organism: Janthinobacterium agaricidamnosum. Proteins placed by automatic annotation (unreviewed entries).

Sub-pathway: glycine from L-threonine
Step 2 of 2: glycine C-acetyltransferase (EC 2.3.1.29). Genes: kbl (D9M09_11575, A0A3G2E8F6)
  glycine + acetyl-CoA = (2S)-2-amino-3-oxobutanoate + CoA [RHEA:20736]

Pathway: L-threonine degradation via oxydo-reductase pathway (amino-acid degradation) in Janthinobacterium agaricidamnosum.
